One subsystem of 38626 (GEMsforTrophicLevels), a genome-scale metabolic model of Phascolarctos cinereus: 4120 reactions and 636 genes (part 14 of 20).

- hypoxanthine [cytosol] -> hypoxanthine [peroxisome]. HMR_8754, no gene assigned.
- inosine [lysosome] <-> inosine [cytosol]. Transport of Inosine, Faciliated, Lysosomal, encoded by SLC29A3. PMID 12838422, 15701636, 2925670.
- adenosine [cytosol] + inosine [extracellular] <-> adenosine [extracellular] + inosine [cytosol]. HMR_4844 (EC 2.3.1.85), encoded by FASN. PMID 1550832, 8438778.
- adenosine [extracellular] + Na+ [extracellular] -> adenosine [cytosol] + Na+ [cytosol]. HMR_4845, encoded by SLC28A1 or LOC110223730 or SLC28A3. PMID 12856181, 10772724.
- adenosine [cytosol] <-> adenosine [extracellular]. HMR_5032, encoded by ENSPCIG00000006764 or SLC29A2 or SLC29A1 or SLC29A4. PMID 12838422, 12006583, 14747464, 16595656, 17187757, 17279066, 7479738.
- adenosine [extracellular] + 2 Na+ [extracellular] -> adenosine [cytosol] + 2 Na+ [cytosol]. HMR_6355, encoded by SLC28A3. PMID 12856181.
- adenosine [cytosol] <-> adenosine [mitochondria]. HMR_5031, encoded by ENSPCIG00000006764 or SLC29A1. PMID 12838422, 12006583, 14747464, 16595656, 17187757, 17279066, 7479738.
- adenosine [cytosol] <-> adenosine [lysosome]. HMR_7714, encoded by SLC29A3.
- adenosine [extracellular] + H+ [extracellular] <-> adenosine [cytosol] + H+ [cytosol]. Adenosine Transport Cnt3, encoded by SLC28A3 or SLC29A4.
- inosine [cytosol] <-> inosine [extracellular]. HMR_5042, encoded by ENSPCIG00000006764 or SLC29A2 or SLC29A1. PMID 12838422, 12006583, 14747464, 16595656, 17187757, 17279066, 7479738.
- inosine [extracellular] + Na+ [extracellular] -> inosine [cytosol] + Na+ [cytosol]. HMR_6353, encoded by LOC110223730 or SLC28A3. PMID 12856181, 10772724.
- inosine [cytosol] <-> inosine [mitochondria]. HMR_8910, encoded by ENSPCIG00000006764 or SLC29A1.
- H+ [extracellular] + inosine [extracellular] <-> H+ [cytosol] + inosine [cytosol]. Inosine Transport in via Proton Symport, Reversible, encoded by SLC28A3.
- inosine [extracellular] + 2 Na+ [extracellular] -> inosine [cytosol] + 2 Na+ [cytosol]. HMR_6357, encoded by SLC28A3. PMID 12856181.
- isopentenyl-pPP [endoplasmic reticulum] <-> isopentenyl-pPP [cytosol]. Isopentenyl Diphosphate Transport, Endoplasmatic Reticulum (EC 5.3.3.2), no gene assigned. PMID 11111079.
- isopentenyl-pPP [cytosol] <-> isopentenyl-pPP [peroxisome]. HMR_3948, no gene assigned.
- lactose [Golgi apparatus] -> lactose [extracellular]. Lactose Transport from Golgi to Extracellular (Via Vesicle) (EC 1.14.13.9), no gene assigned.
- ATP [cytosol] + H2O [cytosol] + lipoic acid [extracellular] + Na+ [extracellular] -> ADP [cytosol] + H+ [cytosol] + lipoic acid [cytosol] + Na+ [cytosol] + Pi [cytosol]. Transport of Lipoate  via Sodium Symport, encoded by SLC5A6. PMID 10329687, 10334869, 12646417, 15561972, 9516450.
- 2-lysolecithin pool [extracellular] <-> 2-lysolecithin pool [cytosol]. Lysophosphatidylcholine Transport, no gene assigned. PMID 9430701.
- 1-acylglycerol-3P pool [extracellular] <-> 1-acylglycerol-3P pool [cytosol]. Monoacylglycerol 2 Transport (EC 1.2.1.5), no gene assigned. PMID 10344773.
- Na+ [extracellular] <-> Na+ [cytosol]. Sodium Transport (Uniport), encoded by SLC5A5 or ENSPCIG00000032165 or SLC5A1. PMID 10893432, 11024018, 11034615, 12679487, 12748858, 1372904, 15546855, 2490366, 7537337, 7789985, 8063771, 8559252, 8806637, 9341168.
- Na+ [cytosol] + NH4+ [extracellular] <-> Na+ [extracellular] + NH4+ [cytosol]. Sodium/Ammonium Proton Antiporter, encoded by SLC9A2 or SLC9A1 or SLC9A3. PMID 10444453, 12845533, 2536298, 2581505, 7631746, 8199403, 8595899.
- H+ [extracellular] + NH4+ [cytosol] <-> H+ [cytosol] + NH4+ [extracellular]. Transport of Ammonium ion via Proton Antiport (EC 2.7.4.6), encoded by RHBG or RHAG. PMID 10444453, 11024028, 12920597, 1417776, 14966114, 15284342, 8595899.
- NH4+ [cytosol] <-> NH4+ [nucleus]. Transport of Ammonium ion, Nuclear, no gene assigned.
- NH4+ [cytosol] <-> NH4+ [peroxisome]. Transport of Ammonium ion, Peroxisomal (EC 2.7.4.6), no gene assigned.
- octanoyl-CoA [cytosol] <-> octanoyl-CoA [peroxisome]. Fatty Acid Intracellular Transport, no gene assigned.
- 4-oxo-13-cis-retinoate [cytosol] <-> 4-oxo-13-cis-retinoate [nucleus]. 4-Oxo-Retinoic Acid Transport, Nuclear, no gene assigned. PMID 1503811.
- 13-cis-oxo-retinoate [cytosol] <-> 13-cis-oxo-retinoate [nucleus]. 13-Cis-4-Oxo-Retinoic Acid Transport, Nuclear, no gene assigned. PMID 1503811.
- oxalate [peroxisome] -> oxalate [cytosol]. Oxalate Transport Out of Peroxisome (EC 4.1.1.23), no gene assigned. PMID 15240345.
- phosphatidate-LD-TAG pool [cytosol] <-> phosphatidate-LD-TAG pool [endoplasmic reticulum]. Phosphatidate Scramblase, no gene assigned. PMID 10856717.
- phosphatidate-LD-TAG pool [cytosol] <-> phosphatidate-LD-TAG pool [Golgi apparatus]. Phosphatidate Scramblase, no gene assigned. PMID 10856717.
- phosphatidate-LD-TAG pool [cytosol] <-> phosphatidate-LD-TAG pool [nucleus]. Phosphatidate Transport, Nuclear, no gene assigned.
- ATP [cytosol] + H2O [cytosol] + PC-LD pool [mitochondria] -> ADP [cytosol] + H+ [cytosol] + PC-LD pool [cytosol] + Pi [cytosol]. Phosphatidylcholine Flippase (EC 3.6.3.1), encoded by ATP10A. PMID 10856717, 11353404.
- ATP [cytosol] + H2O [cytosol] + PC-LD pool [cytosol] -> ADP [cytosol] + H+ [cytosol] + PC-LD pool [extracellular] + Pi [cytosol]. HMR_0476, encoded by ENSPCIG00000030349 or ENSPCIG00000037339. PMID 16858612.
- PC-LD pool [cytosol] <-> PC-LD pool [Golgi apparatus]. HMR_0734, no gene assigned.
- PC-LD pool [cytosol] -> PC-LD pool [extracellular]. Transport of Phosphatidylcholine, no gene assigned.
- PC-LD pool [cytosol] <-> PC-LD pool [nucleus]. Phosphatidylcholine Scramblase, no gene assigned.
- Phytanate [extracellular] <-> Phytanate [cytosol]. Fatty Acid Transport via Diffusion (EC 1.14.99.1), no gene assigned.
- Pi [endoplasmic reticulum] <-> Pi [cytosol]. Phosphate Transport, Endoplasmic Reticulum, encoded by SLC37A4. PMID 11879177.
- Pi [cytosol] <-> Pi [peroxisome]. Phosphate Transporter, Peroxisome (EC 2.4.1.198), no gene assigned.
- 2(S)-pristanal [peroxisome] <-> 2(S)-pristanal [cytosol]. Transport of Pristanal, Peroxisomal, no gene assigned.
- pristanic acid [peroxisome] <-> pristanic acid [cytosol]. Transport of Pristanic Acid, Peroxisomal (EC 1.13.11.27), no gene assigned.
- ATP [cytosol] + H2O [cytosol] + pristanic acid [cytosol] -> ADP [cytosol] + H+ [cytosol] + Pi [cytosol] + pristanic acid [extracellular]. Transport (ATP-Dependent) into Extracellular Space, no gene assigned. PMID 9831619, 5555776, 23104810.
- pyridoxamine-phosphate [cytosol] <-> pyridoxamine-phosphate [mitochondria]. Pyridoxamine 5'-Phosphate Transport via Diffusion, Mitochondrial, no gene assigned. PMID 6263901, 7174673.
- pyridoxal-phosphate [cytosol] <-> pyridoxal-phosphate [mitochondria]. Pyridoxal 5'-Phosphate Transport via Diffusion, Mitochondrial, no gene assigned. PMID 6263901, 7174673.
- 13-cis-retinoate [cytosol] <-> 13-cis-retinoate [nucleus]. 13-Cis-Retinoic Acid Transport, Nuclear (EC 2.4.2.2), no gene assigned. PMID 1503811.
- retinyl-ester [cytosol] -> retinyl-ester [extracellular]. Fatty Acid Retinol Efflux, no gene assigned. PMID 1503811.
- Fatty Acid 9-Cis-Retinol [cytosol] -> Fatty Acid 9-Cis-Retinol [extracellular]. Fatty Acid Retinol Efflux (9-Cis), no gene assigned. PMID 1503811.
- 4,8-Dimethylnonanoyl Coenzyme A [cytosol] <-> 4,8-Dimethylnonanoyl Coenzyme A [peroxisome]. Sterol Carrier Protein 2 (EC 1.5.1.10), encoded by SCP2. PMID 1703300.
- Protein-Linked Serine Or Threonine Residue (O-Glycosylation Site) [Golgi apparatus] <-> Protein-Linked Serine Or Threonine Residue (O-Glycosylation Site) [lysosome]. Ser/Thr Transport (from Golgi to Lysosome), no gene assigned. PMID 10811962, 11161786.
- 2 H2O [mitochondria] + thiamin-PP [cytosol] -> 2 H2O [cytosol] + thiamin-PP [mitochondria]. Thiamine Diphosphate Transport in via Anion Antiport, Mitochondria, no gene assigned. PMID 12014993.
- 3 H2O [extracellular] + thiamin-PPP [cytosol] -> 3 H2O [cytosol] + thiamin-PPP [extracellular]. Thiamine Triphosphate Transport in via Anion Antiport, encoded by ENSPCIG00000007128. PMID 10542220, 14770311.
- (5Z,8Z,11Z,14Z,17Z)-eicosapentaenoyl-CoA [cytosol] <-> (5Z,8Z,11Z,14Z,17Z)-eicosapentaenoyl-CoA [peroxisome]. Fatty Acid Intracellular Transport, no gene assigned.
- 26-hydroxycholesterol [endoplasmic reticulum] <-> 26-hydroxycholesterol [mitochondria]. 27 Hydroxy Cholesterol Transport, no gene assigned.
- 26-hydroxycholesterol [mitochondria] <-> 26-hydroxycholesterol [cytosol]. Transport of 26-Hydroxycholesterol, Intracellular, no gene assigned.
- 26-hydroxycholesterol [cytosol] -> 26-hydroxycholesterol [extracellular]. Transport of 26-Hydroxycholesterol, Extracellular Space, within Lipoproteins, no gene assigned. PMID 10998465.
- 5beta-cholestane-3alpha,7alpha-diol [cytosol] <-> 5beta-cholestane-3alpha,7alpha-diol [endoplasmic reticulum]. Lipid, Flip-Flop Intracellular Transport, no gene assigned. PMID 12840657.
- 7alpha,12alpha-dihydroxycholest-4-en-3-one [mitochondria] <-> 7alpha,12alpha-dihydroxycholest-4-en-3-one [endoplasmic reticulum]. Lipid, Flip-Flop Intracellular Transport, no gene assigned. PMID 12840657.
- 7alpha,12alpha-dihydroxycholest-4-en-3-one [endoplasmic reticulum] + ATP [endoplasmic reticulum] + H2O [endoplasmic reticulum] -> 7alpha,12alpha-dihydroxycholest-4-en-3-one [cytosol] + ADP [endoplasmic reticulum] + H+ [endoplasmic reticulum] + Pi [endoplasmic reticulum]. HMR_1592, no gene assigned. PMID 12543708.
- 7alpha,12alpha-dihydroxycholest-4-en-3-one [cytosol] <-> 7alpha,12alpha-dihydroxycholest-4-en-3-one [endoplasmic reticulum]. HMR_1593, no gene assigned. PMID 12543708.
- 7alpha,12alpha-dihydroxycholest-4-en-3-one [cytosol] + ATP [cytosol] + H2O [cytosol] -> ADP [cytosol] + H+ [cytosol] + Pi [cytosol] + 7alpha,12alpha-dihydroxycholest-4-en-3-one [extracellular]. Transport of 7Alpha, 12Alpha-Dihydroxycholest-4-En-3-One, Active Transport, encoded by ABCC11 or ABCB11. PMID 19498215.
- Cholesterol Ester [extracellular] <-> Cholesterol Ester [cytosol]. Cholesterol Ester Transporter, no gene assigned. PMID 12840657.
- cholest-5-ene-3beta,7alpha,24(S)-triol [endoplasmic reticulum] <-> cholest-5-ene-3beta,7alpha,24(S)-triol [cytosol]. 24 Trihydroxy Cholesterol Transport (EC 6.2.1.7), no gene assigned.
- cholest-5-ene-3beta,7alpha,24(S)-triol [cytosol] <-> cholest-5-ene-3beta,7alpha,24(S)-triol [extracellular]. 24 Trihydroxy Cholesterol Transport (EC 6.2.1.7), no gene assigned.
- cholest-5-ene-3beta,7alpha,25-triol [endoplasmic reticulum] <-> cholest-5-ene-3beta,7alpha,25-triol [cytosol]. 25 Trihydroxy Cholesterol Transport (EC 6.2.1.7), no gene assigned.
- cholest-5-ene-3beta,7alpha,25-triol [cytosol] <-> cholest-5-ene-3beta,7alpha,25-triol [extracellular]. 25 Trihydroxy Cholesterol Transport (EC 6.2.1.7), no gene assigned.
- cholest-5-ene-3beta,7alpha,27-triol [endoplasmic reticulum] <-> cholest-5-ene-3beta,7alpha,27-triol [cytosol]. 27 Trihydroxy Cholesterol Transport, no gene assigned.
- cholest-5-ene-3beta,7alpha,27-triol [cytosol] <-> cholest-5-ene-3beta,7alpha,27-triol [extracellular]. 27 Trihydroxy Cholesterol Transport, no gene assigned.
- arachidonate [lysosome] -> arachidonate [endoplasmic reticulum]. Transport Reaction, no gene assigned. PMID 11023036, 12739169, 12856180, 12883891, 1554704, 18021224, 4553030, 793184, 8725559, 8781017.
- palmitate [lysosome] -> palmitate [endoplasmic reticulum]. Transport Reaction, no gene assigned. PMID 11023036, 12739169, 12856180, 12883891, 1554704, 18021224, 4553030, 793184, 8725559, 8781017.
- stearidonic acid [lysosome] -> stearidonic acid [endoplasmic reticulum]. Solute Carrier Family 27 (Fatty Acid Transporter), Member 5 Tcdb:4.C.1.1.5 Tcdb:4.C.1.1.8, encoded by SLC27A5. PMID 11023036, 12739169, 12856180, 12883891, 1554704, 18021224, 4553030, 793184, 8725559, 8781017.
- linoleate [lysosome] -> linoleate [endoplasmic reticulum]. Vesicular Transport, no gene assigned. PMID 11023036, 12739169, 12856180, 12883891, 1554704, 18021224, 4553030, 793184, 8725559, 8781017.
- lanosterol [endoplasmic reticulum] -> lanosterol [peroxisome]. Postulated Transport Reaction, no gene assigned. PMID 11023036, 12739169, 12856180, 12883891, 1554704, 18021224, 4553030, 793184, 8725559, 8781017.
- choloyl-CoA [endoplasmic reticulum] <-> choloyl-CoA [cytosol]. Postulated Transport Reaction, no gene assigned. PMID 10884298, 6469982.
- choloyl-CoA [cytosol] <-> choloyl-CoA [peroxisome]. HMR_1656, no gene assigned. PMID 10884298, 6469982.
- choloyl-CoA [cytosol] + H+ [inner mitochondria] -> choloyl-CoA [mitochondria] + H+ [mitochondria]. HMR 7758, encoded by DBI.
- 25(R)DHCA-CoA [endoplasmic reticulum] + ATP [endoplasmic reticulum] + H2O [endoplasmic reticulum] -> 25(R)DHCA-CoA [peroxisome] + ADP [endoplasmic reticulum] + H+ [endoplasmic reticulum] + Pi [endoplasmic reticulum]. Postulated Transport Reaction, no gene assigned. PMID 12543708, 17034878.
- ATP [peroxisome] + H2O [peroxisome] + taurocholate [peroxisome] -> ADP [peroxisome] + H+ [peroxisome] + Pi [peroxisome] + taurocholate [extracellular]. Vesicular Transport, no gene assigned. PMID 12663868, 14716480, 15209530, 15297262, 1599411, 17416343, 9068608.
- 3alpha,7alpha-dihydroxy-5beta-cholest-24-enoyl-CoA [mitochondria] <-> 3alpha,7alpha-dihydroxy-5beta-cholest-24-enoyl-CoA [cytosol]. Postulated Transport Reaction, no gene assigned. PMID 10884298, 6469982.
- ATP [peroxisome] + H2O [peroxisome] + taurochenodeoxycholate [peroxisome] -> ADP [peroxisome] + H+ [peroxisome] + Pi [peroxisome] + taurochenodeoxycholate [extracellular]. Vesicular Transport, no gene assigned. PMID 15297262, 17416343.
- gamma-linolenate [lysosome] -> gamma-linolenate [endoplasmic reticulum]. Vesicular Transport (EC 3.1.1.13), no gene assigned. PMID 11023036, 12739169, 12856180, 12883891, 1554704, 18021224, 4553030, 793184, 8725559, 8781017.
- oleate [lysosome] -> oleate [endoplasmic reticulum]. Vesicular Transport (EC 3.1.1.13), no gene assigned. PMID 11023036, 12739169, 12856180, 12883891, 1554704, 18021224, 4553030, 793184, 8725559, 8781017.
- palmitolate [lysosome] -> palmitolate [endoplasmic reticulum]. Vesicular Transport (EC 3.1.1.13), no gene assigned. PMID 11023036, 12739169, 12856180, 12883891, 1554704, 18021224, 4553030, 793184, 8725559, 8781017.
- linolenate [lysosome] -> linolenate [endoplasmic reticulum]. Vesicular Transport, no gene assigned. PMID 11023036, 12739169, 12856180, 12883891, 1554704, 18021224, 4553030, 793184, 8725559, 8781017.
- dihomo-gamma-linolenate [lysosome] -> dihomo-gamma-linolenate [endoplasmic reticulum]. Vesicular Transport, no gene assigned. PMID 11023036, 12739169, 12856180, 12883891, 1554704, 18021224, 4553030, 793184, 8725559, 8781017.
- formaldehyde [extracellular] <-> formaldehyde [cytosol]. Free Diffusion (EC 4.2.1.1), no gene assigned. PMID 10938543, 11493685, 12713833, 12747791, 14640555, 17259996, 17504134, 17826101, 7011879, 7672338.
- formaldehyde [cytosol] <-> formaldehyde [mitochondria]. HMR_8532, no gene assigned.
- formaldehyde [cytosol] <-> formaldehyde [peroxisome]. HMR 3867, no gene assigned.
- formaldehyde [cytosol] <-> formaldehyde [lysosome]. HMR_8531, no gene assigned.
- Pi [cytosol] -> Pi [extracellular]. Facilitated Diffusion (EC 4.2.1.1), no gene assigned. PMID 10938543, 11493685, 12713833, 12747791, 14640555, 17259996, 17504134, 17826101, 7011879, 7672338.
- thioredoxin [cytosol] -> thioredoxin [mitochondria]. Active Transport (EC 3.4.19.9), no gene assigned. PMID 12930836, 16288981, 911815.
- palmitoleoyl-CoA [cytosol] <-> palmitoleoyl-CoA [mitochondria]. Postulated Transport Reaction (EC 2.3.1.86), no gene assigned.
- ATP [cytosol] + H2O [cytosol] + Gm4-Pool [cytosol] -> ADP [cytosol] + H+ [cytosol] + Pi [cytosol] + Gm4-Pool [extracellular]. ATP-Binding Cassette (ABC) Tcdb:3.A.1.211.1 (EC 1.3.1.27), encoded by ENSPCIG00000030349 or ENSPCIG00000037339. PMID 16858612.
- gamma-linolenoyl-CoA [cytosol] <-> gamma-linolenoyl-CoA [endoplasmic reticulum]. Utilized Transport, no gene assigned. PMID 10049700, 10574970, 11389679, 11557028, 11564694, 12824232, 12930836, 14574404, 16288981, 911815.
- dihomo-gamma-linolenoyl-CoA [cytosol] <-> dihomo-gamma-linolenoyl-CoA [endoplasmic reticulum]. Utilized Transport, no gene assigned. PMID 10049700, 10574970, 11389679, 11557028, 11564694, 12824232, 12930836, 14574404, 16288981, 911815.
- 1.5 Na+ [extracellular] + Pi [extracellular] <-> 1.5 Na+ [cytosol] + Pi [cytosol]. Phosphate Transport In/Out via Na+ Symporter, encoded by SLC20A1 or SLC20A2. PMID 12759754.
- O-acetylcarnitine [peroxisome] <-> O-acetylcarnitine [cytosol]. Transport of Acetylcarnitine from Peroxisomes to Cytosol, encoded by SLC25A20.
- O-acetylcarnitine [cytosol] <-> O-acetylcarnitine [mitochondria]. O-Acetylcarnintine Transport into Mitochondria via Diffusion (EC 3.1.3.2), encoded by SLC25A20. PMID 14598172, 977593.
- Na+ [cytosol] + O-acetylcarnitine [cytosol] <-> Na+ [extracellular] + O-acetylcarnitine [extracellular]. Transport of O-Acetylcarnitine, encoded by LOC110211701.
- O-acetylcarnitine [extracellular] <-> O-acetylcarnitine [cytosol]. Transport of Acetyl Carnitine, no gene assigned.
- 4,8-dimethylnonanoylcarnitine [peroxisome] <-> 4,8-dimethylnonanoylcarnitine [cytosol]. Transport of Dimethylnonanoylcarnitine from Peroxisomes to Cytosol, encoded by SLC25A20.
- (4Z,7Z,10Z,13Z,16Z)-docosapentaenoyl-CoA [cytosol] + ATP [cytosol] + H2O [cytosol] -> (4Z,7Z,10Z,13Z,16Z)-docosapentaenoyl-CoA [peroxisome] + ADP [cytosol] + H+ [cytosol] + Pi [cytosol]. Transport of Docosapentenoylcoa into Peroxisomes., encoded by ABCD1 and ENSPCIG00000029254. PMID 18854420.
- ATP [cytosol] + H2O [cytosol] + 13-Docosenoyl Coenzyme A [cytosol] -> ADP [cytosol] + H+ [cytosol] + Pi [cytosol] + 13-Docosenoyl Coenzyme A [peroxisome]. Transport of 13-Docosenoylcoa into Peroxisomes, encoded by ABCD1 and ENSPCIG00000029254. PMID 18854420.
- ATP [cytosol] + docosanoyl-CoA [cytosol] + H2O [cytosol] -> ADP [cytosol] + docosanoyl-CoA [peroxisome] + H+ [cytosol] + Pi [cytosol]. Transport of Behenoylcoa into Peroxisomes, encoded by ABCD1 and ENSPCIG00000029254. PMID 18854420.
- (15Z)-tetracosenoyl-CoA [cytosol] + ATP [cytosol] + H2O [cytosol] -> (15Z)-tetracosenoyl-CoA [peroxisome] + ADP [cytosol] + H+ [cytosol] + Pi [cytosol]. Transport of Nervonylcoa into Peroxisomes, encoded by ABCD1 and ENSPCIG00000029254. PMID 18854420.
- ATP [cytosol] + H2O [cytosol] + phytanoyl-CoA [cytosol] -> ADP [cytosol] + H+ [cytosol] + phytanoyl-CoA [peroxisome] + Pi [cytosol]. Transport of Phytanoylcoa from Cytosol to Peroxisomes., encoded by ABCD3. PMID 11356164.
- (6Z,9Z,12Z,15Z)-octadecatetraenoyl-CoA [cytosol] + ATP [cytosol] + H2O [cytosol] -> ADP [cytosol] + H+ [cytosol] + Pi [cytosol] + (6Z,9Z,12Z,15Z)-octadecatetraenoyl-CoA [peroxisome]. Transport of Stearidonylcoa into Peroxisomes., encoded by ABCD1.
- H+ [extracellular] + D-alanyl-D-alanine [extracellular] -> H+ [cytosol] + D-alanyl-D-alanine [cytosol]. Transport of Alanylalanine by the Apical Pept1 Amino Acid Transporters, encoded by SLC15A1. PMID 7858848, 14965252, 14977407, 10330047.
- H+ [extracellular] + carnosine [extracellular] -> carnosine [cytosol] + H+ [cytosol]. Transport of L-Carnosine by the Apical Pept1 Amino Acid Transporters, encoded by SLC15A1. PMID 7858848, 14965252, 14977407, 10330047.
- carnosine [extracellular] <-> carnosine [cytosol]. Transport of Carnosine, no gene assigned.
- carnosine [lysosome] -> carnosine [cytosol]. Transport of L-Carnosine by Hpt3 Or Hpt4 Peptide Transporter, encoded by SLC15A4 or SLC15A3. PMID 16289537, 12905028, 17681807.
- Glycyl-Glycine [extracellular] -> Glycyl-Glycine [cytosol]. Transport of Glycyl-Glycine by the Apical Pept1 Amino Acid Transporters, encoded by SLC15A1. PMID 7858848, 14965252, 14977407, 10330047.
- H+ [extracellular] + Glycyl-Phenylalanine [extracellular] -> H+ [cytosol] + Glycyl-Phenylalanine [cytosol]. Transport of Glycylphenylalanine by the Apical Pept1 Amino Acid Transporters, encoded by SLC15A1. PMID 7858848, 14965252, 14977407, 10330047.
- H+ [extracellular] + Glycylsarcosine [extracellular] -> H+ [cytosol] + Glycylsarcosine [cytosol]. Transport of Glycylsarcosine by the Apical Pept1 Amino Acid Transporters, encoded by SLC15A1. PMID 7858848, 14965252, 14977407, 10330047.
- H+ [lysosome] + histidine [lysosome] -> H+ [cytosol] + histidine [cytosol]. Transport of L-Histidine by Hpt3 Or Hpt4 Peptide Transporters, encoded by SLC15A4 or SLC15A3. PMID 16289537, 12905028, 17681807.
- 2 5(S)-HPETE [cytosol] <-> 2 5(S)-HPETE [endoplasmic reticulum]. Transport of 5-HPETE into the Enterocytes, encoded by ENSPCIG00000031512 or ENSPCIG00000031630 or ENSPCIG00000031748 or ENSPCIG00000032461 or LOC110204034 or LOC110204625 or LOC110204630 or ENSPCIG00000033535 or LOC110204688 or ENSPCIG00000033815 or ENSPCIG00000034414 or LOC110204441 or ENSPCIG00000035248 or LOC110204734 or LOC110204036 or ENSPCIG00000036996 or ENSPCIG00000037459. PMID 9555061, 9054409, 9082452.
- H+ [extracellular] + Leucyl-Glycine [extracellular] -> H+ [cytosol] + Leucyl-Glycine [cytosol]. Transport of Leucylglycine by the Apical Pept1 Amino Acid Transporters, encoded by SLC15A1. PMID 7858848, 14965252, 14977407, 10330047.
- alpha-tocopherol [cytosol] + ATP [cytosol] + H2O [cytosol] -> ADP [cytosol] + alpha-tocopherol [extracellular] + H+ [cytosol] + Pi [cytosol]. Efflux of Alpha-Tocopherol into the Lyphatics in Chylomicrons, encoded by ENSPCIG00000030349 or ENSPCIG00000037339. PMID 15213020, 17320165.
- D-3-amino-isobutanoate [cytosol] <-> D-3-amino-isobutanoate [mitochondria]. Transport of 3Aib_D into Mitochondria, no gene assigned.
- SAH [mitochondria] <-> SAH [cytosol]. Diffusion of S-Adenosyl-L-Homocysteine, no gene assigned. PMID 8283303.
- ubiquinone [extracellular] <-> ubiquinone [cytosol]. Transport of Q10, no gene assigned.
- dATP [cytosol] -> dATP [mitochondria]. Transport of dATP into Mitochondria, no gene assigned. PMID 16816105, 17403938.
- dCTP [cytosol] -> dCTP [mitochondria]. Transport of dCTP into Mitochondria, no gene assigned. PMID 16816105, 17403938.
- dGTP [cytosol] -> dGTP [mitochondria]. Transport of dGTP into Mitochondria, no gene assigned. PMID 16816105, 17403938.
- DHAP [mitochondria] -> DHAP [cytosol]. Transport of Dihydroxyacetone Phosphate into Cytosol, no gene assigned.
- DHAP [cytosol] <-> DHAP [peroxisome]. HMR_4393, no gene assigned. PMID 17045662.
- DHAP [extracellular] <-> DHAP [cytosol]. Transport of Dihydroxyacetone Phosphate, no gene assigned.
- dTTP [cytosol] -> dTTP [mitochondria]. Transport of dTTP into Mitochondria, no gene assigned. PMID 16816105, 17403938.
- H2O + FMN -> Pi + riboflavin in the extracellular. Acid Phosphatase (FMN), Extracellular, encoded by ALPI or ACP1.
- riboflavin [cytosol] <-> riboflavin [extracellular]. HMR_6505, no gene assigned.
- ATP [cytosol] + H2O [cytosol] + riboflavin [extracellular] -> ADP [cytosol] + H+ [cytosol] + Pi [cytosol] + riboflavin [cytosol]. HMR_8730, encoded by LOC110211327 or ENSPCIG00000034097.
- ATP [cytosol] + H2O [cytosol] + riboflavin [cytosol] -> ADP [cytosol] + H+ [cytosol] + Pi [cytosol] + riboflavin [extracellular]. Secretion of Riboflavin, encoded by ENSPCIG00000001984. PMID 21854757, 20463145.
- H+ [cytosol] + K+ [extracellular] <-> H+ [extracellular] + K+ [cytosol]. K Transport, no gene assigned.
- NAD+ [cytosol] <-> NAD+ [mitochondria]. Transport of NAD into Mitochondria, no gene assigned.
- H2O + pantetheine -> pantothenate + cysteamine in the extracellular. (R)-Pantetheine Amidohydrolase (EC 3.5.1.92), no gene assigned.
- O2 + cysteamine -> H+ + hypotaurine in the extracellular. Cysteamine:Oxygen Oxidoreductase, Extracellular (EC 1.13.11.19), no gene assigned.
- Na+ [extracellular] + pantothenate [extracellular] -> Na+ [cytosol] + pantothenate [cytosol]. HMR_4721, encoded by SLC5A6. PMID 10334869, 12603856, 17024033, 9516450.
- pantothenate [cytosol] -> pantothenate [extracellular]. Release of Pantothenate, no gene assigned. PMID 21749321.
- ATP [cytosol] + H2O [cytosol] + 2 Na+ [extracellular] + pantothenate [extracellular] -> ADP [cytosol] + H+ [cytosol] + 2 Na+ [cytosol] + pantothenate [cytosol] + Pi [cytosol]. HMR_8930, encoded by SLC5A6.
- pantothenate [extracellular] <-> pantothenate [cytosol]. Transport of (R)-Pantothenate, no gene assigned.
- 2 Na+ [extracellular] + pantothenate [extracellular] -> 2 Na+ [cytosol] + pantothenate [cytosol]. HMR_9607, encoded by SLC5A6.
- ATP [cytosol] + H2O [cytosol] + Na+ [extracellular] + pantothenate [extracellular] -> ADP [cytosol] + H+ [cytosol] + Na+ [cytosol] + pantothenate [cytosol] + Pi [cytosol]. Pantothenate Sodium Symporter Ii, encoded by SLC5A6. PMID 10329687, 10334869, 12646417, 15561972, 9516450.
- PPi [cytosol] <-> PPi [mitochondria]. Diphopshate Transporter, Mitochondrial, no gene assigned.
- ATP + H+ + phosphopantetheine <-> PPi + dephospho-CoA in the extracellular. Phosphopantetheine Adenylyltransferase, Extracellular (EC 2.7.7.3), no gene assigned.
- ubiquinol [cytosol] <-> ubiquinol [extracellular]. Transport of Ubiquinol into Lymph, no gene assigned. PMID 17482886.
- S-Sulfo-L-Cysteine [cytosol] <-> S-Sulfo-L-Cysteine [extracellular]. Secretion of Sulfocysteine into Extracellular Space, no gene assigned. PMID 2621485.
- ubiquinol [mitochondria] <-> ubiquinol [cytosol]. Transport of Ubiquinol into Cytosol, no gene assigned.
- ubiquinone [cytosol] <-> ubiquinone [mitochondria]. Transport of Ubiquinone into Mitochondria, no gene assigned.
- 4-hydroxyphenylpyruvate [extracellular] <-> 4-hydroxyphenylpyruvate [cytosol]. Transport of 3- (4-Hydroxyphenyl)Pyruvate, no gene assigned.
- 4-hydroxyphenylpyruvate [cytosol] + H+ [cytosol] <-> 4-hydroxyphenylpyruvate [mitochondria] + H+ [mitochondria]. HMR_6781, no gene assigned.
- 3-methyl-2-oxobutyrate [extracellular] <-> 3-methyl-2-oxobutyrate [cytosol]. Transport of 3-Methyl-2-Oxobutanoate, no gene assigned.
- 3-methyl-2-oxobutyrate [cytosol] <-> 3-methyl-2-oxobutyrate [mitochondria]. HMR_3746, no gene assigned.
- 3-methyl-2-oxobutyrate [cytosol] + H+ [cytosol] -> 3-methyl-2-oxobutyrate [mitochondria] + H+ [mitochondria]. 3-Methyl-2-Oxobutanoate Mitochondrial Transport via Proton Symport, no gene assigned. PMID 8428987.
- 2-oxo-3-methylvalerate [extracellular] <-> 2-oxo-3-methylvalerate [cytosol]. Transport of 3-Methyl-2-Oxopentanoate, no gene assigned.
- 2-oxo-3-methylvalerate [cytosol] + H+ [cytosol] -> 2-oxo-3-methylvalerate [mitochondria] + H+ [mitochondria]. HMR_8093, no gene assigned.
- 4-methyl-2-oxopentanoate [extracellular] <-> 4-methyl-2-oxopentanoate [cytosol]. Transport of 4-Methyl-2-Oxopentanoate, no gene assigned.
- 4-methyl-2-oxopentanoate [cytosol] + H+ [cytosol] -> 4-methyl-2-oxopentanoate [mitochondria] + H+ [mitochondria]. HMR_8099, no gene assigned.
- 5-methylthioadenosine [extracellular] <-> 5-methylthioadenosine [cytosol]. Transport of 5-S-Methyl-5-Thioadenosine, no gene assigned.
- 2 Na+ [extracellular] + 5-oxoproline [extracellular] <-> 5-oxoproline [cytosol] + 2 Na+ [cytosol]. Transport of 5-Oxoprolinate, no gene assigned.
- SAH [extracellular] <-> SAH [cytosol]. Transport of S-Adenosyl-L-Homocysteine, no gene assigned.
- AICAR [extracellular] <-> AICAR [cytosol]. Transport of 5-Amino-1- (5-Phospho-D-Ribosyl)Imidazole-4-Carboxamide (EC 1.1.1.44), no gene assigned.
- anthranilate [extracellular] <-> anthranilate [cytosol]. Transport of Anthranilate, no gene assigned.
- N-carbamoyl-L-aspartate [extracellular] <-> N-carbamoyl-L-aspartate [cytosol]. Transport of N-Carbamoyl-L-Aspartate, no gene assigned.
- Na+ [extracellular] + glyceraldehyde [extracellular] <-> glyceraldehyde [cytosol] + Na+ [cytosol]. Transport of Glyceraldehyde, no gene assigned.
- 3-hydroxyanthranilate [extracellular] <-> 3-hydroxyanthranilate [cytosol]. Transport of 3-Hydroxyanthranilate, no gene assigned.
- 2-phospho-D-glycerate [extracellular] <-> 2-phospho-D-glycerate [cytosol]. Transport of 2-Phospho-D-Glycerate, no gene assigned.
- phosphocholine [extracellular] <-> phosphocholine [cytosol]. Transport of Choline Phosphate, no gene assigned.
- phosphocholine [cytosol] <-> phosphocholine [lysosome]. HMR_8244, no gene assigned.
- phosphocholine [cytosol] <-> phosphocholine [Golgi apparatus]. HMR_8243, no gene assigned.
- phosphocholine [cytosol] <-> phosphocholine [nucleus]. Choline Phosphate Intracellular Transport, no gene assigned.
- L-cystathionine [extracellular] <-> L-cystathionine [cytosol]. Transport of Cystine, no gene assigned.
- L-cystathionine [cytosol] <-> L-cystathionine [mitochondria]. HMR_3921, no gene assigned.
- dCMP [extracellular] <-> dCMP [cytosol]. Transport of dCMP, no gene assigned.
- dCMP [cytosol] <-> dCMP [lysosome]. HMR_8490, no gene assigned.
- dCMP [mitochondria] <-> dCMP [cytosol]. DCMPtm, no gene assigned.
- dimethylglycine [extracellular] <-> dimethylglycine [cytosol]. Transport of Dimethylglycine, no gene assigned.
- dimethylglycine [cytosol] <-> dimethylglycine [mitochondria]. HMR_8438, no gene assigned.
- fumarate [extracellular] <-> fumarate [cytosol]. Transport of Fumarate, no gene assigned.
- sn-glycerol-3-PC [extracellular] <-> sn-glycerol-3-PC [cytosol]. Transport of Glycerophosphocholine, no gene assigned.
- glucuronate [extracellular] <-> glucuronate [cytosol]. Transport of D-Glucuronate, no gene assigned.
- glucuronate [cytosol] + H+ [cytosol] <-> glucuronate [lysosome] + H+ [lysosome]. HMR_8887, encoded by SLC17A5.
- glucuronate [cytosol] -> glucuronate [endoplasmic reticulum]. HMR_8886, no gene assigned.
- xanthine [extracellular] <-> xanthine [cytosol]. Transport of Xanthine, no gene assigned.
- xanthine [cytosol] <-> xanthine [peroxisome]. HMR_4647, no gene assigned.
- xanthosine-5-phosphate [extracellular] <-> xanthosine-5-phosphate [cytosol]. Transport of XMP, no gene assigned.
- xanthosine [extracellular] <-> xanthosine [cytosol]. Transport of Xanthosine, no gene assigned.
- 3-phospho-D-glycerate [extracellular] <-> 3-phospho-D-glycerate [cytosol]. Transport of 3-Phospho-D-Glycerate, no gene assigned.
- 3-phospho-D-glycerate [cytosol] <-> 3-phospho-D-glycerate [mitochondria]. HMR_4367, no gene assigned. PMID 4358819.
- UDP-glucuronate [extracellular] <-> UDP-glucuronate [cytosol]. Transport of UDP-Glucuronate, no gene assigned.
- UDP-glucuronate [cytosol] + UDP-N-acetylglucosamine [cytosol] -> 2 H+ [cytosol] + hyaluronan biosynthesis, precursor 1 [extracellular] + 2 UDP [cytosol]. HMR_7568 (EC 2.4.1.212), encoded by HAS1 or HAS2 or HAS3.
- hyaluronan biosynthesis, precursor 1 [extracellular] + UDP-glucuronate [cytosol] + UDP-N-acetylglucosamine [cytosol] -> 2 H+ [cytosol] + hyaluronate [extracellular] + 2 UDP [cytosol]. HMR_7569 (EC 2.4.1.212), encoded by HAS1 or HAS2 or HAS3.
- hyaluronate [extracellular] -> hyaluronate [lysosome]. HMR_7570, no gene assigned.
- IMP [extracellular] <-> IMP [cytosol]. Transport of IMP, no gene assigned.
- sn-glycerol-3-phosphate [extracellular] <-> sn-glycerol-3-phosphate [cytosol]. Transport of Glycerophosphoric Acid, no gene assigned.
- Pi [mitochondria] + sn-glycerol-3-phosphate [cytosol] -> Pi [cytosol] + sn-glycerol-3-phosphate [mitochondria]. HMR_6389, encoded by SLC37A1. PMID 12811562.
- sn-glycerol-3-phosphate [cytosol] -> sn-glycerol-3-phosphate [mitochondria]. HMR_8891, no gene assigned.
- sn-glycerol-3-phosphate [cytosol] <-> sn-glycerol-3-phosphate [peroxisome]. HMR_5414, no gene assigned. PMID 17045662.
- Glycerol 2-Phosphate <-> sn-glycerol-3-phosphate in the cytosol. Formation of Glycerol-3-Phosphate (EC 3.1.1.4), no gene assigned. PMID 182119, 3829393.
- nicotinate ribonucleotide [extracellular] <-> nicotinate ribonucleotide [cytosol]. Transport of Nicotinate D-Ribonucleotide, no gene assigned.
- nicotinate ribonucleotide [cytosol] <-> nicotinate ribonucleotide [nucleus]. HMR_4275, no gene assigned.
- orotidine-5-phosphate [extracellular] <-> orotidine-5-phosphate [cytosol]. Transport of Orotidylic Acid, no gene assigned.
- ATP [cytosol] + H2O [cytosol] + heme [cytosol] -> ADP [cytosol] + H+ [cytosol] + heme [extracellular] + Pi [cytosol]. Heme Transport by ABCg2, encoded by ABCG2.
- argininosuccinate [cytosol] -> argininosuccinate [extracellular]. Transport of L-Arginosuccinic Acid, no gene assigned.
- azelaic acid [cytosol] <-> azelaic acid [extracellular]. Transport of Azelaic Acid (C08261, Azelate), Extracellular, no gene assigned.
- 3-Methyl-Thio-Propionate [cytosol] -> 3-Methyl-Thio-Propionate [extracellular]. Secretion of 3-Methyl-Thio-Propionate (EC 3.1.1.3), no gene assigned. PMID 3899101, 3085650, 1770796, 3689352.
- H+ [cytosol] + Phenyllactate [cytosol] <-> H+ [extracellular] + Phenyllactate [extracellular]. Transport of Phenyl Lactate (EC 3.1.1.4), no gene assigned.
- 21-hydroxypregnenolone [cytosol] + ATP [cytosol] + H2O [cytosol] -> ADP [cytosol] + H+ [cytosol] + Pi [cytosol] + 21-hydroxypregnenolone [extracellular]. Transport of 21-Hydroxypregnenolone, Active Transport (EC 3.1.1.4), no gene assigned.
- 21-hydroxypregnenolone [cytosol] <-> 21-hydroxypregnenolone [extracellular]. Transport of 21-Hydroxypregnenolone, Diffusion (EC 3.1.1.4), no gene assigned.
- 4-hydroxyphenyllactate [cytosol] + H+ [cytosol] <-> H+ [extracellular] + 4-hydroxyphenyllactate [extracellular]. Transport of 3- (4-Hydroxyphenyl)Lactate (EC 3.1.1.4), no gene assigned.
- 3-(3-Hydroxy-Phenyl)Propionate Hydroxy Derivative Glucuronide [cytosol] <-> 3-(3-Hydroxy-Phenyl)Propionate Hydroxy Derivative Glucuronide [extracellular]. Transport of 3- (3-Hydroxy-Phenyl)Propionate Hydroxy Derivative Glucuronide into Urine (EC 3.1.1.4), no gene assigned. PMID 11375750.
- hydracrylate [cytosol] <-> hydracrylate [extracellular]. Transpot of 3-Hydroxypropionate (EC 3.1.1.4), no gene assigned.
- 3-methoxytyramine [cytosol] <-> 3-methoxytyramine [extracellular]. Transport of 3-Methoxytyramine, Diffusion (EC 3.1.1.4), no gene assigned.
- 3-ureidoisobutyrate [cytosol] <-> 3-ureidoisobutyrate [extracellular]. Transport of 3-Ureidoisobutyrate, Diffusion (EC 3.1.1.4), no gene assigned.
- 4-acetamidobutanoate [extracellular] <-> 4-acetamidobutanoate [cytosol]. Diffusion of 4-Acetamidobutanoate (EC 3.1.1.4), no gene assigned.
- gamma-butyrobetaine [cytosol] + Na+ [cytosol] <-> Na+ [extracellular] + gamma-butyrobetaine [extracellular]. Transport of 4- (Trimethylammonio)Butanoate, Sodium Symport (EC 3.1.1.4), no gene assigned.
- gamma-butyrobetaine [cytosol] + H+ [cytosol] <-> H+ [extracellular] + gamma-butyrobetaine [extracellular]. Transport of 4- (Trimethylammonio)Butanoate, Proton Symport (EC 3.1.1.4), no gene assigned.
- 5,6-Dihydrouracil [cytosol] + Na+ [cytosol] <-> Na+ [extracellular] + 5,6-Dihydrouracil [extracellular]. Transport of 5, 6-Dihydrouracil, Sodium Symport (EC 3.1.1.4), no gene assigned.
- 5,6-Dihydrouracil [cytosol] <-> 5,6-Dihydrouracil [extracellular]. Transport of 5, 6-Dihydrouracil, Diffusion (EC 3.1.1.4), no gene assigned.
- 5(S)-HPETE [cytosol] + ATP [cytosol] + H2O [cytosol] -> ADP [cytosol] + H+ [cytosol] + Pi [cytosol] + 5(S)-HPETE [extracellular]. Transport of 5(S)-HPETE, Active Transport (EC 3.1.1.4), no gene assigned. PMID 9831619, 5555776, 23104810.
- 5(S)-HPETE [cytosol] <-> 5(S)-HPETE [extracellular]. Transport of 5(S)-HPETE, Diffusion (EC 3.1.1.4), no gene assigned.
- D-Arabitol [extracellular] <-> D-Arabitol [cytosol]. D-Arabitol Transport via Diffusion (EC 3.1.1.4), no gene assigned.
- H+ [extracellular] + D-Arabitol [extracellular] <-> H+ [cytosol] + D-Arabitol [cytosol]. D-Arabitol Transport in via Proton Symporter (EC 3.1.1.4), no gene assigned.
- N-acetyl-L-glutamate [cytosol] <-> N-acetyl-L-glutamate [extracellular]. Transport of N-Acetyl-L-Glutamate, Diffusion (EC 3.1.1.4), no gene assigned.
- Acetyl-Glycine [mitochondria] <-> Acetyl-Glycine [cytosol]. Intra-Cellular Transport of Acetyl-Glycine (EC 3.1.1.4), no gene assigned. PMID 24816252.
- Acetyl-Glycine [cytosol] <-> Acetyl-Glycine [extracellular]. Extracellular Transport of Acetyl-Glycine (EC 3.1.1.4), no gene assigned. PMID 24816252.
- Acetyl-L-Lysine [mitochondria] <-> Acetyl-L-Lysine [cytosol]. Intracellular Transport of Acetyl-Lysine (EC 3.1.1.4), no gene assigned.
- Acetyl-L-Lysine [cytosol] <-> Acetyl-L-Lysine [extracellular]. Transport of Acetyl-Lysine, Extracellular (EC 3.1.1.4), no gene assigned.
- N-acetylornithine [cytosol] <-> N-acetylornithine [extracellular]. Diffusion of N(2)-Acetyl-L-Ornithine (EC 3.1.1.4), no gene assigned.
- Acetyl-Threonine [mitochondria] <-> Acetyl-Threonine [cytosol]. Intra-Cellular Transport of Acetyl-Threonine (EC 3.1.1.4), no gene assigned. PMID 24816252.
- Acetyl-Threonine [cytosol] <-> Acetyl-Threonine [extracellular]. Extracellular Transport of Acetyl-Threonine (EC 3.1.1.4), no gene assigned. PMID 24816252.
- Adipic Acid [cytosol] <-> Adipic Acid [extracellular]. Transport of Adipic Acid, Diffusion (EC 3.1.1.4), no gene assigned.
- 2-Hydroxyadipic Acid [cytosol] <-> 2-Hydroxyadipic Acid [extracellular]. Secretion of 2-Hydroxyadipic Acid (EC 3.1.1.4), no gene assigned.
- allantoin [cytosol] <-> allantoin [extracellular]. Transport of Allantoin (EC 3.1.1.4), no gene assigned.
- SAM [cytosol] <-> SAM [extracellular]. Transport of S-Adenosyl-L-Methionine, Paracellular Transport (EC 3.1.1.4), no gene assigned. PMID 15901349.
- 19-Hydroxyandrost-4-Ene-3,17-Dione [cytosol] <-> 19-Hydroxyandrost-4-Ene-3,17-Dione [extracellular]. Secretion of 19-Hydroxyandrost-4-Ene-3, 17-Dione (EC 3.1.2.2), no gene assigned.
- biliverdin [cytosol] + Na+ [cytosol] <-> Na+ [extracellular] + biliverdin [extracellular]. Transport of Biliverdin (EC 3.1.2.2), no gene assigned.

Subsystem: Transport reactions